Tetrahydrofolate interconversion in Geodermatophilus obscurus

Class: One-carbon metabolism. Proteins placed by automatic annotation (unreviewed entries).

Member: glycine hydroxymethyltransferase (EC 2.1.2.1). Genes: glyA (SAMN05660359_00672, A0A1I5CZH9), glyA (SAMN05660359_02473, A0A1I5FWZ7)
  (6R)-5,10-methylene-5,6,7,8-tetrahydrofolate + glycine + H2O = (6S)-5,6,7,8-tetrahydrofolate + L-serine [RHEA:15481]
Member: methylenetetrahydrofolate reductase (NADH) (EC 1.5.1.54); methylenetetrahydrofolate reductase [NAD(P)H] (EC 1.5.1.20). Genes: SAMN05660359_02479 (A0A1I5FWM9)
  (6S)-5-methyl-5,6,7,8-tetrahydrofolate + NAD(+) = (6R)-5,10-methylene-5,6,7,8-tetrahydrofolate + NADH + H(+) [RHEA:19821]
Member: methylenetetrahydrofolate dehydrogenase (NADP(+)) (EC 1.5.1.5); methenyltetrahydrofolate cyclohydrolase (EC 3.5.4.9). Genes: folD (SAMN05660359_02045, A0A1I5FAM2)
  (6R)-5,10-methylene-5,6,7,8-tetrahydrofolate + NADP(+) = (6R)-5,10-methenyltetrahydrofolate + NADPH [RHEA:22812]
  (6R)-5,10-methenyltetrahydrofolate + H2O = (6R)-10-formyltetrahydrofolate + H(+) [RHEA:23700]
